Organism: Melghirimyces thermohalophilus. Proteins placed by automatic annotation (unreviewed entries).

Member: beta-ketoacyl-[acyl-carrier-protein] synthase III (EC 2.3.1.180); branched-chain beta-ketoacyl-[acyl-carrier-protein] synthase (EC 2.3.1.300). Genes: fabH (SAMN04488112_11330, A0A1G6NJY8)
  malonyl-[ACP] + acetyl-CoA + H(+) = 3-oxobutanoyl-[ACP] + CO2 + CoA [RHEA:12080]
  2-methylpropanoyl-CoA + malonyl-[ACP] + H(+) = 4-methyl-3-oxopentanoyl-[ACP] + CO2 + CoA [RHEA:42268]
  3-methylbutanoyl-CoA + malonyl-[ACP] + H(+) = 5-methyl-3-oxohexanoyl-[ACP] + CO2 + CoA [RHEA:42272]
  (2S)-2-methylbutanoyl-CoA + malonyl-[ACP] + H(+) = (4S)-4-methyl-3-oxohexanoyl-[ACP] + CO2 + CoA [RHEA:42276]
Member: 3-oxoacyl-[acyl-carrier-protein] reductase (EC 1.1.1.100). Genes: SAMN04488112_11332 (A0A1G6NI45)
  a (3R)-hydroxyacyl-[ACP] + NADP(+) = a 3-oxoacyl-[ACP] + NADPH + H(+) [RHEA:17397]
Member: beta-ketoacyl-[acyl-carrier-protein] synthase I (EC 2.3.1.41); beta-ketoacyl-[acyl-carrier-protein] synthase II (EC 2.3.1.179). Genes: SAMN04488112_11334 (A0A1G6NIU7)
  a fatty acyl-[ACP] + malonyl-[ACP] + H(+) = a 3-oxoacyl-[ACP] + holo-[ACP] + CO2 [RHEA:22836]
  (9Z)-hexadecenoyl-[ACP] + malonyl-[ACP] + H(+) = 3-oxo-(11Z)-octadecenoyl-[ACP] + holo-[ACP] + CO2 [RHEA:55040]
Other members. Genes: acpP (SAMN04488112_11333, A0A1G6NI74), SAMN04488112_12042 (A0A1G6QAW2)

Pathway: fatty acid biosynthesis (lipid metabolism) in Melghirimyces thermohalophilus.
